MapMan bin: Protein modification > phosphorylation > protein serine/threonine phosphatase superfamily > PPP Fe-Zn-dependent phosphatase families > PP2A-class  phosphatase complexes
Species: Petunia axillaris
Database: MapMan bin assignment (PLAZA 5.0)
Identifier: 18.4.25.1.2
Parent bin: Protein modification > phosphorylation > protein serine/threonine phosphatase superfamily > PPP Fe-Zn-dependent phosphatase families
Child terms with annotated genes: Protein modification > phosphorylation > protein serine/threonine phosphatase superfamily > PPP Fe-Zn-dependent phosphatase families > PP2A-class  phosphatase complexes > scaffold component A (3); Protein modification > phosphorylation > protein serine/threonine phosphatase superfamily > PPP Fe-Zn-dependent phosphatase families > PP2A-class  phosphatase complexes > regulatory component B (5); Protein modification > phosphorylation > protein serine/threonine phosphatase superfamily > PPP Fe-Zn-dependent phosphatase families > PP2A-class  phosphatase complexes > regulatory component B1 (9); Protein modification > phosphorylation > protein serine/threonine phosphatase superfamily > PPP Fe-Zn-dependent phosphatase families > PP2A-class  phosphatase complexes > regulatory component B2 (3); Protein modification > phosphorylation > protein serine/threonine phosphatase superfamily > PPP Fe-Zn-dependent phosphatase families > PP2A-class  phosphatase complexes > catalytic component C (5)

Protein modification > phosphorylation > protein serine/threonine phosphatase superfamily > PPP Fe-Zn-dependent phosphatase families > PP2A-class  phosphatase complexes > scaffold component A (3):
Peaxi162Scf00013g00935, Peaxi162Scf00382g00122, Peaxi162Scf00015g00833

Protein modification > phosphorylation > protein serine/threonine phosphatase superfamily > PPP Fe-Zn-dependent phosphatase families > PP2A-class  phosphatase complexes > regulatory component B (5):
Peaxi162Scf00038g01329, Peaxi162Scf00132g00233, Peaxi162Scf00177g00218, Peaxi162Scf00207g01130, Peaxi162Scf00689g00117

Protein modification > phosphorylation > protein serine/threonine phosphatase superfamily > PPP Fe-Zn-dependent phosphatase families > PP2A-class  phosphatase complexes > regulatory component B1 (9):
Peaxi162Scf00515g00015, Peaxi162Scf00420g00244, Peaxi162Scf00921g00131, Peaxi162Scf00311g01420, Peaxi162Scf00128g00731, Peaxi162Scf00080g01717, Peaxi162Scf00176g01636, Peaxi162Scf00362g00435, Peaxi162Scf00632g00029

Protein modification > phosphorylation > protein serine/threonine phosphatase superfamily > PPP Fe-Zn-dependent phosphatase families > PP2A-class  phosphatase complexes > regulatory component B2 (3):
Peaxi162Scf00386g00533, Peaxi162Scf00528g00220, Peaxi162Scf00015g02918

Protein modification > phosphorylation > protein serine/threonine phosphatase superfamily > PPP Fe-Zn-dependent phosphatase families > PP2A-class  phosphatase complexes > catalytic component C (5):
Peaxi162Scf01042g00111 Peaxi162Scf00187g00613 Peaxi162Scf00828g00316 Peaxi162Scf00402g00934 Peaxi162Scf00315g00029
